A KEGG organism pathway
Organism: Klebsiella michiganensis E718 (Prokaryotes > Bacteria > Enterobacteria > Klebsiella)
Genes are placed on KEGG's reference pathway by orthology. The organism may not use every step.

Reactions
  L-Arginine <=> D-Arginine (R00567, EC 5.1.1.10). Catalysed by amino-acid racemase: A225_4810.
  L-Alanine <=> D-Alanine (R00401, EC 5.1.1.1). Catalysed by alanine racemase: A225_0327, A225_3588.
  D-Alanine => D-Alanyl-D-alanine. ATP + 2 D-Alanine <=> ADP + Orthophosphate + D-Alanyl-D-alanine (R01150, EC 6.3.2.4). Catalysed by D-alanine-D-alanine ligase: A225_0896, A225_1199.
  L-Aspartate <=> D-Aspartate (R00491, EC 5.1.1.13). Catalysed by aspartate racemase: A225_2620.
  L-Glutamine <=> D-Glutamine (R00579, EC 5.1.1.10). Catalysed by amino-acid racemase: A225_4810.
  D-Glutamine => D-Glutamate. D-Glutamine + H2O <=> D-Glutamate + Ammonia (R01579, EC 3.5.1.2). Catalysed by glutaminase: A225_1752, A225_3110.
  D-Glutamate => UDP-N-acetylmuramoyl-L-alanyl-D-glutamate. ATP + UDP-N-acetylmuramoyl-L-alanine + D-Glutamate <=> ADP + Orthophosphate + UDP-N-acetylmuramoyl-L-alanyl-D-glutamate (R02783, EC 6.3.2.9). Catalysed by UDP-N-acetylmuramoylalanine--D-glutamate ligase: A225_0892.
  N-Acetyl-D-glutamate <=> N-Acetyl-L-glutamate (R13097, EC 5.1.1.25). Catalysed by L-Ala-D/L-Glu epimerase / N-acetyl-D-glutamate racemase: A225_2122, A225_2573, A225_3777.
  L-Glutamate <=> D-Glutamate (R00260, EC 5.1.1.3). Catalysed by glutamate racemase: A225_0121.
  L-Serine <=> D-Serine (R00589, EC 5.1.1.10). Catalysed by amino-acid racemase: A225_4810.
  D-Serine <=> Pyruvate. D-Serine <=> Pyruvate + Ammonia (R00221, EC 4.3.1.18). Catalysed by D-serine dehydratase: A225_5765.
  L-Ornithine <=> D-Ornithine (R00672, EC 5.1.1.10). Catalysed by amino-acid racemase: A225_4810.
  D-Phenylalanine => Phenylpyruvate. D-Phenylalanine + H2O + Quinone <=> Phenylpyruvate + Ammonia + Hydroquinone (R01374, EC 1.4.5.1). Catalysed by D-amino-acid dehydrogenase: A225_3589.
  L-Cysteine <=> D-Cysteine (R00903, EC 5.1.1.10). Catalysed by amino-acid racemase: A225_4810.
  D-Cysteine => Pyruvate. D-Cysteine + H2O <=> Hydrogen sulfide + Ammonia + Pyruvate (R01874, EC 4.4.1.15). Catalysed by D-cysteine desulfhydrase: A225_3724.
  LL-2,6-Diaminoheptanedioate <=> meso-2,6-Diaminoheptanedioate (R02735, EC 5.1.1.7). Catalysed by diaminopimelate epimerase: A225_0181.
  meso-2,6-Diaminoheptanedioate => L-Lysine. meso-2,6-Diaminoheptanedioate <=> L-Lysine + CO2 (R00451, EC 4.1.1.20). Catalysed by diaminopimelate decarboxylase: A225_4803.
  L-Lysine <=> D-Lysine (R00460, EC 5.1.1.10). Catalysed by amino-acid racemase: A225_4810.

Compounds on the reference map, across all species
Pyruvate; L-Glutamate; 2-Oxoglutarate; Oxaloacetate; Glycine; L-Alanine; L-Lysine; L-Aspartate; L-Arginine; L-Glutamine; L-Serine; L-Methionine; L-Ornithine; L-Phenylalanine; Acetaldehyde; L-Cysteine; D-Alanine; Putrescine; L-Histidine; L-Proline; Phenylpyruvate; L-Threonine; D-Glutamate; D-Aspartate; 5-Aminopentanoate; 2,5-Dioxopentanoate; D-Ornithine; N-Acetyl-L-glutamate; LL-2,6-Diaminoheptanedioate; meso-2,6-Diaminoheptanedioate; UDP-N-acetylmuramoyl-L-alanyl-D-glutamate; D-Lysine; D-Serine; D-Proline; D-Arginine; D-Cysteine; D-Glutamine; D-Threonine; D-Methionine; D-Alanyl-D-alanine; 5-Amino-2-oxopentanoic acid; Hydroxyproline; 4-Methylthio-2-oxobutanoic acid; Bacitracin; Cadaverine; D-Lombricine; 5-Oxo-D-proline; D-Phenylalanine; N-Phospho-D-lombricine; 6-Amino-2-oxohexanoate; 2-Amino-4-oxopentanoic acid; cis-4-Hydroxy-D-proline; 1-Pyrroline-2-carboxylate; 5-Guanidino-2-oxopentanoate; 5-D-Glutamyl-D-glutamyl-peptide; (2R,4S)-2,4-Diaminopentanoate; O-D-Alanyl-poly(ribitol phosphate); 1-Pyrroline-4-hydroxy-2-carboxylate; D-Alanyl-alanyl-poly(glycerolphosphate); (2R,5S)-2,5-Diaminohexanoate; N-Acetyl-D-phenylalanine; 2-Amino-5-oxohexanoate; Linatine; 2-Oxo-4-hydroxy-5-aminovalerate; Pyrrole-2-carboxylate; D-Histidine; Staphylopine; (2S)-2-Amino-4-{[(1R)-1-carboxy-2-(1H-imidazol-4-yl)ethyl]amino}butanoate; N-Acetyl-D-glutamate

This pathway is D-Amino acid metabolism - Klebsiella michiganensis E718.
KEGG pathway koe00470
Class: Metabolism > Metabolism of other amino acids

Related pathways
  Glycolysis / Gluconeogenesis; Citrate cycle (TCA cycle); Alanine, aspartate and glutamate metabolism; Glycine, serine and threonine metabolism; Cysteine and methionine metabolism; Lysine biosynthesis; Lysine degradation; Arginine and proline metabolism; Histidine metabolism; Phenylalanine metabolism; Peptidoglycan biosynthesis; Pyruvate metabolism
